Pathway: Bacterial invasion of epithelial cells - Anopheles darlingi (American malaria mosquito)
KEGG pathway adar05100
Organism: Anopheles darlingi (American malaria mosquito) (Eukaryotes > Animals > Insects > Diptera)
Derived from the reference map by orthology, which does not show that the pathway is active here.
Only part of this genome's gene assignments is listed here.
Class: Human Diseases > Infectious disease: bacterial

Interactions and regulation (reference wiring, genes placed by orthology)
* arm is linked to alpha-Cat (relation type not given).
* Src64B activates Cortactin.
* Cortactin activates shi.
* mys activates Ilk.
* Ilk phosphorylates Pax.
* Pi3K21B/Pi3K92E activates Cdc42.
* Cdc42 activates WASp.
* WASp activates Arp2 group (Arp2, Arp3, Arpc5, Arpc4, Arpc3A, Arpc1, Arpc2).
* Crk activates mbc.
* Ced-12 activates mbc.

Genes
* Pi3K92E (125953404): phosphatidylinositol-4,5-bisphosphate 3-kinase catalytic subunit alpha/beta/delta [K00922; EC 2.7.1.153]
* shi (125950342): dynamin 1/3 [K01528; EC 3.6.5.5]
* arm (125951776): catenin beta 1 [K02105]
* Pi3K21B (125957639): phosphoinositide-3-kinase regulatory subunit alpha/beta/delta [K02649]
* Cdc42 (125948631): cell division control protein 42 [K04393]
* Crk (125959905): C-crk adapter molecule crk [K04438]
* Rho1 (125954656): Ras homolog gene family, member A [K04513]
* Chc (125950336): clathrin heavy chain [K04646]
* Cbl (125954774): E3 ubiquitin-protein ligase CBL [K04707; EC 2.3.2.27]
* alpha-Cat (125948337): catenin alpha [K05691]
* Vinc (125957914): vinculin [K05700]
* Src64B (125954444): tyrosine-protein kinase Src [K05704; EC 2.7.10.2]
* mys (125955655): integrin beta 1 [K05719]
* Arpc5 (125952046): actin related protein 2/3 complex, subunit 5 [K05754]
* Arpc4 (125959959): actin related protein 2/3 complex, subunit 4 [K05755]
* Arpc3A (125949062): actin related protein 2/3 complex, subunit 3 [K05756]
* Arpc1 (125952566): actin related protein 2/3 complex, subunit 1A/1B [K05757]
* Arpc2 (125951560): actin related protein 2/3 complex, subunit 2 [K05758]
* Pax (125950426): paxillin [K05760]
* Cortactin (125948568): cortactin [K06106]
* Ilk (125957876): integrin-linked kinase [K06272; EC 2.7.11.1]
* Shc (125954291): SHC-transforming protein 1 [K06279]
* Ced-12 (125959109): engulfment and cell motility protein 1 [K12366]
* mbc (125951086): dedicator of cytokinesis protein 1 [K13708]
* PolZ2 (125949559): mitotic spindle assembly checkpoint protein MAD2B [K13728]
* Septin2 (125958312): septin 6/8/11 [K16939]
* Septin1 (125951287): septin 2 [K16942]
* Arp2 (125957656): actin-related protein 2 [K17260]
* Arp3 (125955861): actin-related protein 3 [K18584]
* WASp (125954056): neural Wiskott-Aldrich syndrome protein [K23612]
